Organism: Cucumis sativus
Source: MapMan bin assignment (MapMan store resource 536)

Genes assigned to this bin (1):
- csav3_6g008500

MapMan bin: Cellular respiration > oxidative phosphorylation > NADH dehydrogenase complex > non-core modules > alpha subcomplex > component NDUFA3/B9
Identifier: 2.4.1.4.1.3
Parent bin: Cellular respiration > oxidative phosphorylation > NADH dehydrogenase complex > non-core modules > alpha subcomplex
